# Homologous recombination - Phyllopteryx taeniolatus (common seadragon)
KEGG pathway ptao03440
Organism: Phyllopteryx taeniolatus (common seadragon) (Eukaryotes > Animals > Fishes > other Teleostei)
Genes are placed on KEGG's reference pathway by orthology. The organism may not use every step.
Class: Genetic Information Processing > Replication and repair

Interactions and regulation (reference wiring, genes placed by orthology):
* atm phosphorylates 133469469 [BRCA1].
* 133469469 [BRCA1] binds brip1, bard1, rbbp8, palb2 and abraxas1.
* 133469469 [BRCA1] is linked to 133482260 [BRCA2] and sem1 (relation type not given).
* rbbp8 binds mre11a.
* brip1 binds topbp1.
* 133482260 [BRCA2] binds sem1.
* palb2 binds 133482260 [BRCA2].
* rad50 binds mre11a and rbbp8.
* rad50 is linked to nbn (relation type not given).
* babam1 binds babam2, brcc3 and abraxas1.
* babam1 is linked to uimc1 (relation type not given).
* sycp3 inhibits 133482260 [BRCA2].

Genes:
* 133485962: polyribonucleotide nucleotidyltransferase 1, mitochondrial isoform X1 [K00962; EC 2.7.7.8]
* cdk1 (133485883): cyclin-dependent kinase 1 [K02087; EC 2.7.11.22, 2.7.11.23]
* cdk2 (133483963): cyclin-dependent kinase 2 [K02206; EC 2.7.11.22]
* mcm5 (133466279): DNA replication licensing factor MCM5 [K02209; EC 5.6.2.3]
* mcm7 (133484921): DNA replication licensing factor MCM7 isoform X1 [K02210; EC 5.6.2.3]
* mcm4 (133488479): DNA replication licensing factor MCM4 [K02212; EC 5.6.2.3]
* chek1 (133467490): serine/threonine-protein kinase Chk1 isoform X1 [K02216; EC 2.7.11.1]
* pold1 (133465738): DNA polymerase delta catalytic subunit [K02327; EC 2.7.7.7]
* pold2 (133475590): DNA polymerase delta subunit 2 [K02328]
* mcm2 (133483394): DNA replication licensing factor MCM2 isoform X1 [K02540; EC 5.6.2.3]
* mcm3 (133468624): DNA replication licensing factor MCM3 [K02541; EC 5.6.2.3]
* mcm6 (133489355): DNA replication licensing factor MCM6 [K02542; EC 5.6.2.3]
* rad1 (133489804): cell cycle checkpoint protein RAD1 isoform X1 [K02830; EC 3.1.11.2]
* ssbp1 (133471974): single-strand DNA-binding protein [K03111]
* top3a (133466109): DNA topoisomerase 3-alpha [K03165; EC 5.6.2.1]
* top3b (133473445): DNA topoisomerase 3-beta-1 isoform X1 [K03165; EC 5.6.2.1]
* pold3 (133489374): DNA polymerase delta subunit 3 [K03504]
* pold4 (133477374): DNA polymerase delta subunit 4 [K03505]
* 133468655: tumor protein p53 [K04451]
* tp53 (133472385): cellular tumor antigen p53 [K04451]
* rad51 (133467945): DNA repair protein RAD51 homolog 1 [K04482]
* atm (133482090): serine-protein kinase ATM isoform X1 [K04728; EC 2.7.11.1]
* atr (133488349): serine/threonine-protein kinase ATR isoform X1 [K06640; EC 2.7.11.1]
* chek2 (133475665): serine/threonine-protein kinase Chk2 [K06641; EC 2.7.11.1]
* rad17 (133475432): cell cycle checkpoint protein [K06662]
* 133466750: replication factor A1 [K07466]
* rpa1 (133482677): replication factor A1 [K07466]
* mlh1 (133485349): DNA mismatch repair protein MLH1 [K08734]
* msh6 (133485635): DNA mismatch repair protein MSH6 [K08737]
* 133482260: LOW QUALITY PROTEIN: breast cancer type 2 susceptibility protein homolog [K08775]
* mus81 (133472720): crossover junction endonuclease MUS81 [K08991; EC 3.1.22.-]
* slx4 (133476281): structure-specific endonuclease subunit SLX4 isoform X1 [K10484]
* ube2nb (133472259): ubiquitin-conjugating enzyme E2Nb isoform X1 [K10580; EC 2.3.2.23]
* ube2na (133477935): ubiquitin-conjugating enzyme E2Na [K10580; EC 2.3.2.23]
* herc2 (133480765): E3 ubiquitin-protein ligase HERC2 isoform X1 [K10595; EC 2.3.2.26]
* 133469469: LOW QUALITY PROTEIN: breast cancer type 1 susceptibility protein homolog [K10605; EC 2.3.2.27]
* rad18 (133483813): E3 ubiquitin-protein ligase RAD18 isoform X1 [K10627; EC 2.3.2.27]
* rnf8 (133468436): E3 ubiquitin-protein ligase rnf8 isoform X1 [K10667; EC 2.3.2.27]
* bard1 (133486982): BRCA1-associated RING domain protein 1 isoform X1 [K10683]
* 133477775: ubiquitin-conjugating enzyme E2 variant [K10704]
* ube2v1 (133483772): ubiquitin-conjugating enzyme E2 variant [K10704]
* ube2v2 (133488481): ubiquitin-conjugating enzyme E2 variant [K10704]
* topbp1 (133470559): topoisomerase (DNA) II binding protein 1 [K10728]
* recql4 (133470850): LOW QUALITY PROTEIN: ATP-dependent DNA helicase Q4 [K10730; EC 5.6.2.4]
* rpa2 (133479936): replication factor A2 [K10739]
* rpa3 (133471055): replication factor A3 [K10740]
* dna2 (133474339): DNA replication ATP-dependent helicase/nuclease DNA2 [K10742; EC 5.6.2.3, 3.1.-.-]
* exo1 (133486066): exonuclease 1 [K10746; EC 3.1.-.-]
* lig1 (133489080): DNA ligase 1 isoform X1 [K10747; EC 6.5.1.1, 6.5.1.6, 6.5.1.7]
* mre11a (133482692): double-strand break repair protein MRE11 [K10865]
* rad50 (133467213): DNA repair protein RAD50 [K10866; EC 3.6.-.-]
* nbn (133479569): nibrin [K10867]
* rad51b (133468317): RAD51-like protein 1 [K10869]
* rad51c (133484787): RAD51-like protein 2 [K10870]
* rad51d (133467218): RAD51-like protein 3 [K10871]
* rad52 (133477629): DNA repair and recombination protein RAD52 [K10873]
* rad54l (133480689): DNA repair and recombination protein RAD54 and RAD54-like protein [K10875; EC 5.6.2.-]
* rad54b (133480097): DNA repair and recombination protein RAD54B [K10877; EC 5.6.2.-]
* xrcc2 (133470590): DNA-repair protein XRCC2 [K10879]
* xrcc3 (133468054): DNA-repair protein XRCC3 [K10880]
* sem1 (133471379): 26S proteasome complex subunit SEM1 [K10881]
* fancm (133488174): fanconi anemia group M protein [K10896]
* palb2 (133476642): partner and localizer of BRCA2 [K10897]
* blm (133478344): recQ-like DNA helicase BLM isoform X1 [K10901; EC 5.6.2.4]
* recql5 (133466594): ATP-dependent DNA helicase Q5 [K10902; EC 5.6.2.4]
* hus1 (133470281): HUS1 checkpoint protein [K10903]
* atrip (133483651): ATR interacting protein [K10905]
* rmi1 (133475298): RecQ-mediated genome instability protein 1 [K10990]
* rad9a (133484338): cell cycle checkpoint control protein RAD9A isoform X1 [K10994; EC 3.1.11.2]
* rtel1 (133486573): regulator of telomere elongation helicase 1 isoform X1 [K11136; EC 5.6.2.3]
* 133465244: histone H2AX-like isoform X1 [K11251]
* 133465246: histone H2A, embryonic-like [K11251]
* 133467130: core histone macro-H2A.1 isoform X1 [K11251]
* 133467611: histone H2AX [K11251]
* 133472819: histone H2A.Z [K11251]
* 133475835: histone H2A.V [K11251]
* 133482199: late histone H2A.2.2-like [K11251]
* 133486059: core histone macro-H2A.2 isoform X1 [K11251]
* 133489873: histone H2A-like [K11251]
* 133489874: histone H2A [K11251]
* 133490111: histone H2A-like [K11251]
* 133490114: histone H2A-like [K11251]
* 133490202: histone H2A [K11251]
* 133490203: histone H2A-like [K11251]
* 133490210: histone H2A [K11251]
* pds5b (133467242): sister chromatid cohesion protein PDS5 [K11267]
* pds5a (133477005): sister chromatid cohesion protein PDS5 [K11267]
* 133467516: histone H1-like [K11275]
* 133469039: histone H5 [K11275]
* 133490110: histone H1-like [K11275]
* brcc3 (133465039): lys-63-specific deubiquitinase [K11864; EC 3.4.19.-]
* babam2 (133487429): BRISC and BRCA1-A complex member 2 isoform X1 [K12173]
* pif1 (133489094): ATP-dependent DNA helicase PIF1 isoform X1 [K15255; EC 5.6.2.3]
* 133468638: holliday junction resolvase GEN1/YEN1 [K15338; EC 3.1.-.-]
* brip1 (133482200): Fanconi anemia group J protein isoform X1 [K15362; EC 5.6.2.3]
* rmi2 (133466553): RecQ-mediated genome instability protein 2 [K15365]
* pias4a (133480961): E3 SUMO-protein ligase PIAS4-A isoform X1 [K16065; EC 2.3.2.27]
* sycp3 (133478718): synaptonemal complex protein 3 [K19528]
* rbbp8 (133469985): DNA endonuclease RBBP8 [K20773; EC 3.1.-.-]
* abraxas1 (133465023): BRCA1-A complex subunit Abraxas [K20774]
* uimc1 (133467722): BRCA1-A complex subunit RAP80 [K20775]
* babam1 (133480747): BRISC and BRCA1-A complex member 1 isoform X1 [K20776]
* rnf168 (133482475): E3 ubiquitin-protein ligase rnf168 isoform X1 [K20779; EC 2.3.2.31]
* mdc1 (133479706): mediator of DNA damage checkpoint protein 1 [K20780]
* tp53bp1 (133473358): TP53-binding protein 1 isoform X1 [K20915]
* nsmce2 (133479676): E3 SUMO-protein ligase NSE2 [K22756; EC 2.3.2.-]
* fignl1 (133485673): fidgetin-like protein 1 [K22766; EC 5.6.2.-]
* smc5 (133485183): structural maintenance of chromosomes protein 5 [K22803]
* smc6 (133466002): structural maintenance of chromosomes protein 6 [K22804]
* spidr (133488478): DNA repair-scaffolding protein [K22806]
* nsmce1 (133476254): non-structural maintenance of chromosomes element 1 homolog [K22817; EC 2.3.2.27]
* ndnl2 (133477505): non-structural maintenance of chromosomes element 3 [K22823]
* nsmce4a (133486176): non-structural maintenance of chromosomes element 4 [K22825]
* zswim7 (133467577): zinc finger SWIM domain-containing protein 7 [K25770]
